Biosynthesis of unsaturated fatty acids - Teichococcus cervicalis
KEGG pathway rcv01040
Organism: Teichococcus cervicalis (Prokaryotes > Bacteria > Alphaproteobacteria > Roseomonas)
Derived from the reference map by orthology, which does not show that the pathway is active here.
Class: Metabolism > Lipid metabolism

Reactions
Palmitoyl-CoA => Hexadecanoic acid. Palmitoyl-CoA + H2O <=> CoA + Hexadecanoic acid (R01274, EC 3.1.2.2, 3.1.2.-). Catalysed by acyl-CoA thioesterase I: PFY06_05875; acyl-CoA thioesterase: PFY06_00805.

Compounds on the reference map, across all species
Palmitoyl-CoA; Arachidonate; Hexadecanoic acid; Stearoyl-CoA; Oleoyl-CoA; (9Z)-Octadecenoic acid; Oleoyl-[acyl-carrier protein]; Octadecanoic acid; Linoleate; Eicosanoyl-CoA; Linoleoyl-CoA; Arachidonyl-CoA; gamma-Linolenoyl-CoA; Dihomo-gamma-linolenate; 8,11,14-Eicosatrienoyl-CoA; Octadecanoyl-[acyl-carrier protein]; Hexadecanoyl-[acp]; Icosanoic acid; (6Z,9Z,12Z)-Octadecatrienoic acid; (9Z,12Z,15Z)-Octadecatrienoic acid; (5Z,8Z,11Z,14Z,17Z)-Icosapentaenoic acid; (4Z,7Z,10Z,13Z,16Z,19Z)-Docosahexaenoic acid; Docosanoic acid; Erucic acid; Tetracosanoic acid; (15Z)-Tetracosenoic acid; Linoleoyl-[acyl-carrier protein]; alpha-Linolenoyl-ACP; (9Z,12Z,15Z)-Octadecatrienoyl-CoA; (6Z,9Z,12Z,15Z)-Octadecatetraenoyl-CoA; (8Z,11Z,14Z,17Z)-Icosatetraenoyl-CoA; (5Z,8Z,11Z,14Z,17Z)-Icosapentaenoyl-CoA; (7Z,10Z,13Z,16Z,19Z)-Docosapentaenoyl-CoA; (9Z,12Z,15Z,18Z,21Z)-Tetracosapentaenoyl-CoA; (6Z,9Z,12Z,15Z,18Z,21Z)-Tetracosahexaenoyl-CoA; (4Z,7Z,10Z,13Z,16Z,19Z)-Docosahexaenoyl-CoA; (7Z,10Z,13Z,16Z)-Docosatetraenoyl-CoA; (9Z,12Z,15Z,18Z)-Tetracosatetraenoyl-CoA; (6Z,9Z,12Z,15Z,18Z)-Tetracosapentaenoyl-CoA; (4Z,7Z,10Z,13Z,16Z)-Docosapentaenoyl-CoA; (11Z,14Z,17Z)-Icosatrienoyl-CoA; (11Z,14Z)-Icosadienoyl-CoA; (7Z,10Z,13Z,16Z,19Z)-Docosapentaenoic acid; Icosatrienoic acid; Icosadienoic acid; Icosenoic acid; Adrenic acid; Docosanoyl-CoA; Tetracosanoyl-CoA; Icosenoyl-CoA; Docosenoyl-CoA; Tetracosenoyl-CoA; (13Z,16Z)-Docosadienoic acid; (13Z,16Z)-Docosadienoyl-CoA; Ximenoyl-CoA; Palmitoleoyl-CoA; Cerotoyl-CoA; Montanoyl-CoA; (6Z,9Z)-Octadecadienoyl-CoA; (8Z,11Z)-Icosadienoyl-CoA; (5Z,8Z,11Z)-Icosatrienoyl-CoA; (7Z,10Z,13Z)-Docosatrienoyl-CoA; Sapienoyl-CoA; cis-Vaccenoyl-CoA; Paullinoyl-CoA; (11Z,14Z,17Z,20Z,23Z)-Hexacosapentaenoyl-CoA; (13Z,16Z,19Z,22Z,25Z)-Octacosapentaenoyl-CoA; (8Z,11Z,14Z,17Z,20Z,23Z)-Hexacosahexaenoyl-CoA; (10Z,13Z,16Z,19Z,22Z,25Z)-Octacosahexaenoyl-CoA; (11Z,14Z,17Z,20Z)-Hexacosatetraenoyl-CoA; (13Z,16Z,19Z,22Z)-Octacosatetraenoyl-CoA; (8Z,11Z,14Z,17Z,20Z)-Hexacosapentaenoyl-CoA; (10Z,13Z,16Z,19Z,22Z)-Octacosapentaenoyl-CoA; (6Z,9Z)-Hexadecadienoyl-CoA
